Organism: Zea mays P39
Source: MaizeGDB_E2P2_P39 E2P2 pathway table (computationally predicted pathway/genome database)

Steps:
1. (S)-(+)-allantoin [out] + H+ [out] => (S)-(+)-allantoin [in] + H+ [in] (location: inner membrane (sensu Gram-negative Bacteria))
   no enzyme is linked to this step in the database
2. (S)-(+)-allantoin + H2O => H+ + allantoate (EC 3.5.2.5)
   enzyme: allantoinase, encoded by Zm00040ab462020
3. 2 H+ + allantoate + H2O => (S)-ureidoglycine + ammonium + CO2 (EC 3.5.3.9)
   enzyme: allantoate deiminase, encoded by Zm00040ab414360
4. (S)-ureidoglycine + H2O => (S)-ureidoglycolate + ammonium (EC 3.5.3.26)
   enzyme: (S)-ureidoglycine aminohydrolase, encoded by Zm00040ab342950
5. 2 H+ + H2O + (S)-ureidoglycolate => 2 ammonium + CO2 + glyoxylate (EC 3.5.1.116)
   enzyme: ureidoglycolate amidohydrolase, encoded by Zm00040ab032970

Genes (4): Zm00040ab462020, Zm00040ab414360, Zm00040ab342950, Zm00040ab032970

Pathway name: allantoin degradation to glyoxylate II

Identifier: PWY-5692
Pathway class: Allantoin Degradation
Sub-pathways: allantoin degradation to ureidoglycolate II (ammonia producing)
Evidence in the reference record: experimental
References: PMID 10860551

Summary (from the reference record of this pathway):
As part of the allantoin degradation pathway, allantoate can be converted to S-ureidoglycolate in two routes. In one route (EC 3.5.3.4) the nitrogen is liberated as urea and in the other (EC 3.5.3.9) it is liberated as ammonia (the later route is performed in two steps, via the intermediate a (-)-ureidoglycine). In addition, there are two possible routes from S-ureidoglycolate to glyoxylate: In one route (EC 4.3.2.3) nitrogen is liberated as urea, and the other (EC 3.5.3.19) it is liberated as ammonia. There has been an ongoing debate which of these routes is used by the soy bean plant Glycine max. Early reports found that different cultivars were utilizing different routes [PMID 16664492, 16664133, 16665292, 16666035, 10944160]. Specifically, [PMID 16666035] reported that this plant is the first organism in which the whole pathway proceeds without production of urea, and this pathway is described here. It should be noted that a later study questioned this statement, suggesting that the previous investigations may have been misled by side effects of the enzyme inhibitor used. That study proposed that both cultivars are utilizing the same degradation pathway, in which the route from allantoate to S-ureidoglycolate involves the production of ammonia, while the conversion of S-ureidoglycolate to glyoxylate was carried out by EC 4.3.2.3, resulting in production of urea [PMID 15020640] (see allantoin degradation to glyoxylate III).
